Gluconeogenesis in Methanimicrococcus blatticola

Class: Carbohydrate biosynthesis. Proteins placed by automatic annotation (unreviewed entries).

Member: triose-phosphate isomerase (EC 5.3.1.1). Genes: tpiA (C7391_0418, A0A484F6Z8)
  D-glyceraldehyde 3-phosphate = dihydroxyacetone phosphate [RHEA:18585]
